L-histidine degradation into L-glutamate in Streptomyces parvus

Class: Amino-acid degradation. Proteins placed by automatic annotation (unreviewed entries).

Sub-pathway: N-formimidoyl-L-glutamate from L-histidine
Step 1 of 3: histidine ammonia-lyase (EC 4.3.1.3). Genes: hutH (FY004_23970, A0A5D4IVH9)
  L-histidine = trans-urocanate + NH4(+) [RHEA:21232]
Step 2 of 3: urocanate hydratase (EC 4.2.1.49). Genes: hutU (FY004_26600, A0A5D4IP50)
  4-imidazolone-5-propanoate = trans-urocanate + H2O [RHEA:13101]
Step 3 of 3: imidazolonepropionase (EC 3.5.2.7). Genes: hutI (FY004_26615, A0A5D4IM08)
  4-imidazolone-5-propanoate + H2O = N-formimidoyl-L-glutamate [RHEA:23660]
